# Photosynthesis > photophosphorylation > photosystem I > assembly and maintenance > assembly factor (PYG7)

Organism: Solanum lycopersicum
Source: MapMan bin assignment (PLAZA 5.0)

Genes assigned to this bin (1):
- LOC101263865 (tetratricopeptide repeat domain-containing protein PYG7, chloroplastic)

Identifier: 1.1.4.3.5
Parent bin: Photosynthesis > photophosphorylation > photosystem I > assembly and maintenance
